# Glycosphingolipid biosynthesis - ganglio series - Lotus japonicus
KEGG pathway lja00604
Organism: Lotus japonicus (Eukaryotes > Plants > Eudicots > Pea family)
Genes are placed on KEGG's reference pathway by orthology. The organism may not use every step.
Class: Metabolism > Glycan biosynthesis and metabolism

Reactions
* GM1 => GM2. GM1 + H2O <=> GM2 + D-Galactose (R06010, EC 3.2.1.23). Catalysed by beta-galactosidase: Lj3g3v0323160.1, Lj3g3v0323160.2.
* GM2 => GM3. GM2 + H2O <=> GM3 + N-Acetyl-D-galactosamine (R06004, EC 3.2.1.52). Catalysed by hexosaminidase: Lj1g3v3183520.1, Lj0g3v0256609.1.
